Organism: Triticum dicoccoides
Source: MapMan bin assignment (PLAZA 5.0)

Genes assigned to this bin (2):
- LOC119365393 (ribosome maturation protein SBDS-like)
- LOC119356225 (ribosome maturation protein SBDS-like)

MapMan bin: Protein biosynthesis > ribosome biogenesis > large ribosomal subunit (LSU) > LSU processome > 60S ribosomal subunit cytoplasmic maturation > maturation factor (Sdo1)
Identifier: 17.1.2.2.3.5
Parent bin: Protein biosynthesis > ribosome biogenesis > large ribosomal subunit (LSU) > LSU processome > 60S ribosomal subunit cytoplasmic maturation
